Pbr037068.1 targets
Pyrus bretschneideri, PlantRegMap

Method: promoter scan with the factor's binding motif, no further support

Genes with the motif in their promoter (144):
Pbr037010.1, Pbr031197.1, Pbr028521.1, Pbr003631.1, Pbr002410.1, Pbr012489.1, Pbr010713.1, Pbr011328.1, Pbr028172.1, Pbr040756.1, Pbr040114.1, Pbr038207.1, Pbr025931.1, Pbr041519.1, Pbr022198.1, Pbr011777.1, Pbr012746.1, Pbr034176.1, Pbr032991.1, Pbr038867.1, Pbr042903.1, Pbr037819.1, Pbr032692.1, Pbr038206.1, Pbr035478.1,
Pbr014941.1, Pbr029058.1, Pbr041674.1, Pbr027708.1, Pbr032238.3, Pbr029429.1, Pbr041941.1, Pbr023970.1, Pbr034597.1, Pbr003337.1, Pbr003780.1, Pbr028626.1, Pbr017619.1, Pbr013887.2, Pbr006068.1, Pbr039731.1, Pbr003138.1, Pbr033640.1, Pbr035753.1, Pbr037678.1, Pbr007798.1, Pbr031347.1, Pbr012938.1, Pbr015248.1, Pbr042274.1,
Pbr013394.1, Pbr031116.1, Pbr038728.1, Pbr042848.1, Pbr001031.1, Pbr004890.1, Pbr022387.1, Pbr038498.1, Pbr032693.1, Pbr038719.1, Pbr023379.1, Pbr012819.1, Pbr008639.1, Pbr020713.1, Pbr002369.1, Pbr033619.1, Pbr016179.1, Pbr036120.1, Pbr029894.1, Pbr022703.1, Pbr035477.1, Pbr024078.1, Pbr024746.1, Pbr012224.1, Pbr001304.1,
Pbr036874.1, Pbr025127.1, Pbr034007.1, Pbr023152.1, Pbr017403.1, Pbr002998.2, Pbr016482.1, Pbr019565.1, Pbr041259.1, Pbr039672.1, Pbr037591.1, Pbr009528.1, Pbr032015.1, Pbr021027.1, Pbr026561.1, Pbr026320.1, Pbr022143.1, Pbr026486.1, Pbr029061.1, Pbr026359.1, Pbr023937.1, Pbr014473.1, Pbr040066.1, Pbr013296.1, Pbr005591.1,
Pbr012610.1, Pbr009495.1, Pbr002172.2, Pbr040466.1, Pbr016884.1, Pbr025811.1, Pbr030164.2, Pbr009541.1, Pbr025357.1, Pbr008729.1, Pbr029116.1, Pbr034245.1, Pbr036415.1, Pbr007391.1, Pbr010685.1, Pbr008774.1, Pbr030237.1, Pbr016506.1, Pbr005722.1, Pbr028980.1, Pbr037422.1, Pbr013713.1, Pbr022847.1, Pbr024917.1, Pbr006989.1,
Pbr022866.1, Pbr037886.1, Pbr040231.1, Pbr009442.1, Pbr042563.1, Pbr031870.1, Pbr031230.1, Pbr008413.1, Pbr031875.1, Pbr016842.1, Pbr000581.1, Pbr025283.1, Pbr014916.1, Pbr032375.1, Pbr041592.1, Pbr038690.1, Pbr027921.1, Pbr015759.1, Pbr015122.1
